Organism: Maridesulfovibrio hydrothermalis AM13 = DSM 14728. Proteins placed by automatic annotation (unreviewed entries).

Sub-pathway: 3-deoxy-D-manno-octulosonate from D-ribulose 5-phosphate
Step 2 of 3: 3-deoxy-8-phosphooctulonate synthase (EC 2.5.1.55). Genes: kdsA (DESAM_21969, L0RDE5)
  D-arabinose 5-phosphate + phosphoenolpyruvate + H2O = 3-deoxy-alpha-D-manno-2-octulosonate-8-phosphate + phosphate [RHEA:14053]

Pathway: 3-deoxy-D-manno-octulosonate biosynthesis (carbohydrate biosynthesis) in Maridesulfovibrio hydrothermalis AM13 = DSM 14728.
